MapMan bin: Vesicle trafficking > Golgi-ER retrograde trafficking > Coat protein I (COPI) coatomer machinery > coat protein complex > subunit beta2
Species: Dioscorea dumetorum
Database: MapMan bin assignment (PLAZA 5.0)
Identifier: 22.2.1.1.2
Parent bin: Vesicle trafficking > Golgi-ER retrograde trafficking > Coat protein I (COPI) coatomer machinery > coat protein complex

Genes assigned to this bin (2):
- DDU521G0125
- DDU613G0821
